Pyridoxal 5'-phosphate biosynthesis in Streptantibioticus cattleyicolor NRRL 8057 = DSM 46488

Class: Cofactor biosynthesis. Proteins placed by automatic annotation (unreviewed entries).

Member: pyridoxal 5'-phosphate synthase (glutamine hydrolyzing) (EC 4.3.3.6). Genes: pdxS (SCATT_52970, F8K4U9)
  aldehydo-D-ribose 5-phosphate + D-glyceraldehyde 3-phosphate + L-glutamine = pyridoxal 5'-phosphate + L-glutamate + phosphate + 3 H2O + H(+) [RHEA:31507]
Member: pyridoxal 5'-phosphate synthase (glutamine hydrolyzing) (EC 4.3.3.6); glutaminase (EC 3.5.1.2). Genes: pdxT (SCATT_52980, F8K4V0)
  aldehydo-D-ribose 5-phosphate + D-glyceraldehyde 3-phosphate + L-glutamine = pyridoxal 5'-phosphate + L-glutamate + phosphate + 3 H2O + H(+) [RHEA:31507]
  L-glutamine + H2O = L-glutamate + NH4(+) [RHEA:15889]
